Pathway: Carbon fixation pathways in prokaryotes - Janibacter sp. YB324
KEGG pathway jay00720
Organism: Janibacter sp. YB324 (Prokaryotes > Bacteria > Actinomycetota > Janibacter)
Derived from the reference map by orthology, which does not show that the pathway is active here.
Only part of this genome's gene assignments is listed here.
Class: Metabolism > Energy metabolism

Carbon fixation is an important pathway for autotrophs living in various environments. Plants and cyanobacteria fix CO2 as organic compounds using solar energy mainly by the reductive pentose phosphate cycle (also called Calvin cycle, Calvin-Benson cycle, or Calvin-Benson-Bassham cycle). There are, at least, five additional carbon fixation pathways known to exist in autotrophic bacteria and archaea, which differ in reducing compounds, energy source, and oxygen sensitivity of enzymes. (i) The reductive citric acid cycle (Arnon-Buchanan cycle) is found in microaerophiles and anaerobes, such as green sulfur bacteria. In one complete turn of this cycle, four molecules of CO2 are fixed by the enzymes that are sensitive to oxygen, resulting in the production of one molecule of oxaloacetate, which is itself an intermediate of the cycle. (ii) The reductive acetyl-CoA pathway (Wood-Ljungdahl pathway) is found in strictly anaerobic bacteria and archaea (Proteobacteria, Planctomycetes, Spirochaetes, and Euryarchaeota), some of which are methane-forming. A bifunctional enzyme, carbon monoxide dehydrogenase/acetyl-CoA synthase, catalyzes the reactions from CO2 to CO and from CO2 to a methyl group, and then to generate acetyl-CoA. (iii) The 3-hydroxypropionate bicycle is found in some green non-sulphur bacteria of the family Chloroflexaceae. In one complete turn of this bicycle, three molecules of bicarbonate are converted into one molecule of pyruvate. In addition, this bicycle provides the secondary benefit of useful intermediates for biosynthesis: acetyl-CoA, glyoxylate, and succinyl-CoA. (iv) The hydroxypropionate-hydroxybutyrate cycle is found in aerobic Crenarchaeota, Acidianus, Metallosphaera, and Sulfolobales. Some of the intermediates and the carboxylation reactions are the same as in the 3-hydroxypropionate bicycle. One complete turn of this cycle generates two molecules of acetyl-CoA, one of which is reutilized in the the cycle and the other is removed for cell material biosynthesis. (v) The dicarboxylate-hydroxybutyrate cycle was named after its intermediates: succinate (a kind of dicarboxylate) and hydroxybutyrate. This cycle has been found only in Ignicoccus hospitals, a strictly anaerobic hyperthermophilic archaea. Recent genome study suggests that this cycle may exist in Desulfurococcales (to which Ignicoccus belongs) and Thermoproteales (a taxon close to the origin of archaea). The first half of the cycle, from acetyl-CoA to succinate-CoA, corresponds to the reductive citric acid cycle and the latter half of the cycle, from succinate-CoA to two molecules of acetyl-CoA, corresponds to the hydroxypropionate-hydroxybutyrate cycle.

## Reductive citrate cycle (Arnon-Buchanan cycle) (module M00173, partly present)
Step 1: Acetyl-CoA => Pyruvate. 2 Reduced ferredoxin + Acetyl-CoA + CO2 + 2 H+ <=> 2 Oxidized ferredoxin + Pyruvate + CoA (R01196, EC 1.2.7.11). Catalysed by 2-oxoglutarate/2-oxoacid ferredoxin oxidoreductase subunit alpha: H7A72_02435; 2-oxoglutarate/2-oxoacid ferredoxin oxidoreductase subunit beta: H7A72_02430.
Step 2: Pyruvate => Phosphoenolpyruvate. ATP + Pyruvate + Orthophosphate <=> AMP + Phosphoenolpyruvate + Diphosphate (R00206, EC 2.7.9.1). Catalysed by pyruvate, orthophosphate dikinase: H7A72_15110.
Step 3: Phosphoenolpyruvate => Oxaloacetate. Reaction R00345.
  Alternative to steps 2-3: Pyruvate => Oxaloacetate. ATP + Pyruvate + HCO3- <=> ADP + Orthophosphate + Oxaloacetate (R00344, EC 6.4.1.1). Catalysed by pyruvate carboxylase: H7A72_09565.
Step 4: Oxaloacetate => (S)-Malate. (S)-Malate + NAD+ <=> Oxaloacetate + NADH + H+ (R00342, EC 1.1.1.37). Catalysed by malate dehydrogenase: H7A72_12015.
Step 5: (S)-Malate <=> Fumarate. (S)-Malate <=> Fumarate + H2O (R01082, EC 4.2.1.2). Catalysed by fumarate hydratase, class II: fumC (H7A72_15260).
Step 6: Fumarate <=> Succinate. Quinone + Succinate <=> Hydroquinone + Fumarate (R02164, EC 1.3.5.1). Catalysed by succinate dehydrogenase flavoprotein subunit: H7A72_12820; succinate dehydrogenase iron-sulfur subunit: H7A72_12815.
Step 7: Succinate => Succinyl-CoA. ATP + Succinate + CoA <=> ADP + Orthophosphate + Succinyl-CoA (R00405, EC 6.2.1.5). Catalysed by succinyl-CoA synthetase alpha subunit: sucD (H7A72_12095); succinyl-CoA synthetase beta subunit: sucC (H7A72_12100).
Step 8: Succinyl-CoA => 2-Oxoglutarate. 2 Reduced ferredoxin + Succinyl-CoA + CO2 + 2 H+ <=> 2 Oxidized ferredoxin + 2-Oxoglutarate + CoA (R01197, EC 1.2.7.11, 1.2.7.3). Catalysed by 2-oxoglutarate/2-oxoacid ferredoxin oxidoreductase subunit alpha: H7A72_02435; 2-oxoglutarate/2-oxoacid ferredoxin oxidoreductase subunit beta: H7A72_02430.
Step 9: 2-Oxoglutarate => Isocitrate. Isocitrate + NADP+ <=> 2-Oxoglutarate + CO2 + NADPH + H+ (R00267, EC 1.1.1.42). Catalysed by isocitrate dehydrogenase: H7A72_11885.
Step 10: Isocitrate => cis-Aconitate. Isocitrate <=> cis-Aconitate + H2O (R01900, EC 4.2.1.3). Catalysed by aconitate hydratase: H7A72_06920.
Step 11: cis-Aconitate => Citrate. Citrate <=> cis-Aconitate + H2O (R01325, EC 4.2.1.3). Catalysed by aconitate hydratase: H7A72_06920.
Step 12: Citrate => (3S)-Citryl-CoA. Reaction R01322.
Step 13: (3S)-Citryl-CoA => Oxaloacetate + Acetyl-CoA. Reaction R00354.

## Further reactions
  (S)-Methylmalonyl-CoA => (R)-Methylmalonyl-CoA. (R)-Methylmalonyl-CoA <=> (S)-Methylmalonyl-CoA (R02765, EC 5.1.99.1). Catalysed by methylmalonyl-CoA/ethylmalonyl-CoA epimerase: mce (H7A72_04315).
  (R)-Methylmalonyl-CoA <=> Succinyl-CoA (R00833, EC 5.4.99.2). Catalysed by methylmalonyl-CoA mutase: H7A72_02960, scpA (H7A72_02965).
  L-Malyl-CoA <=> Acetyl-CoA + Glyoxylate (R00473, EC 4.1.3.24). Catalysed by malyl-CoA/(S)-citramalyl-CoA lyase: H7A72_03525.
  Propanoyl-CoA => L-erythro-3-Methylmalyl-CoA. Propanoyl-CoA + Glyoxylate <=> L-erythro-3-Methylmalyl-CoA (R00934, EC 4.1.3.24). Catalysed by malyl-CoA/(S)-citramalyl-CoA lyase: H7A72_03525.
  L-erythro-3-Methylmalyl-CoA => 2-Methylfumaryl-CoA. L-erythro-3-Methylmalyl-CoA <=> 2-Methylfumaryl-CoA + H2O (R05076, EC 4.2.1.148). Catalysed by 2-methylfumaryl-CoA hydratase: H7A72_03565.
  (3S)-Citramalyl-CoA <=> Acetyl-CoA + Pyruvate (R00237, EC 4.1.3.25). Catalysed by malyl-CoA/(S)-citramalyl-CoA lyase: H7A72_03525.
  Acetoacetyl-CoA => Acetyl-CoA. 2 Acetyl-CoA <=> CoA + Acetoacetyl-CoA (R00238, EC 2.3.1.9). Catalysed by acetyl-CoA C-acetyltransferase: H7A72_00320, H7A72_00625, H7A72_02640, H7A72_04325, H7A72_06365, H7A72_11205.
  10-Formyltetrahydrofolate => 5,10-Methenyltetrahydrofolate. 5,10-Methenyltetrahydrofolate + H2O <=> 10-Formyltetrahydrofolate + H+ (R01655, EC 3.5.4.9). Catalysed by methylenetetrahydrofolate dehydrogenase (NADP+) / methenyltetrahydrofolate cyclohydrolase: H7A72_12030.
  5,10-Methenyltetrahydrofolate => 5,10-Methylenetetrahydrofolate. 5,10-Methylenetetrahydrofolate + NADP+ <=> 5,10-Methenyltetrahydrofolate + NADPH (R01220, EC 1.5.1.5). Catalysed by methylenetetrahydrofolate dehydrogenase (NADP+) / methenyltetrahydrofolate cyclohydrolase: H7A72_12030.
  Acetate => Acetyl-CoA. ATP + Acetate + CoA <=> AMP + Diphosphate + Acetyl-CoA (R00235, EC 6.2.1.1). Catalysed by acetyl-CoA synthetase: acs (H7A72_13505).
